Organism: Mycobacterium haemophilum. Proteins placed by automatic annotation (unreviewed entries).

Sub-pathway: phenylpyruvate from prephenate
Step 1 of 1: prephenate dehydratase (EC 4.2.1.51). Genes: pheA (ABH38_12905, A0A0I9ZA79)
  prephenate + H(+) = 3-phenylpyruvate + CO2 + H2O [RHEA:21648]

Pathway: L-phenylalanine biosynthesis (amino-acid biosynthesis) in Mycobacterium haemophilum.
